A KEGG organism pathway
Organism: Leishmania major (Eukaryotes > Protists > Euglenozoa > Kinetoplasts)
The steps and any description are KEGG's general ones. This genome's genes are matched to them by orthology.

Reactions
  Succinate semialdehyde => Succinate. Succinate semialdehyde + NAD+ + H2O <=> Succinate + NADH + H+ (R00713, EC 1.2.1.16). Catalysed by succinate-semialdehyde dehydrogenase / glutarate-semialdehyde dehydrogenase: LMJF_36_1760.
  Succinate semialdehyde => Succinate. Succinate semialdehyde + NADP+ + H2O <=> Succinate + NADPH + H+ (R00714, EC 1.2.1.16, 1.2.1.79). Catalysed by succinate-semialdehyde dehydrogenase / glutarate-semialdehyde dehydrogenase: LMJF_36_1760.
  L-Glutamate <=> Ammonia + 2-Oxoglutarate. L-Glutamate + NAD+ + H2O <=> 2-Oxoglutarate + Ammonia + NADH + H+ (R00243, EC 1.4.1.2). Catalysed by glutamate dehydrogenase: GDH (LMJF_15_1010).
  L-Glutamate <=> Ammonia + 2-Oxoglutarate. L-Glutamate + NADP+ + H2O <=> 2-Oxoglutarate + Ammonia + NADPH + H+ (R00248, EC 1.4.1.4). Catalysed by glutamate dehydrogenase (NADP+): LMJF_28_2910.
  L-Glutamate => L-Glutamine. ATP + L-Glutamate + Ammonia <=> ADP + Orthophosphate + L-Glutamine (R00253, EC 6.3.1.2). Catalysed by glutamine synthetase: LMJF_06_0370.
  L-Glutamine => Ammonia + L-Glutamate. L-Glutamine + H2O <=> L-Glutamate + Ammonia (R00256, EC 6.3.5.5). Catalysed by carbamoyl-phosphate synthase: LMJF_16_0590.
  L-Glutamine => Carbamoyl phosphate. 2 ATP + L-Glutamine + HCO3- + H2O <=> 2 ADP + Orthophosphate + L-Glutamate + Carbamoyl phosphate (R00575, EC 6.3.5.5). Catalysed by carbamoyl-phosphate synthase: LMJF_16_0590.
  2-Oxoglutaramate => 2-Oxoglutarate. 2-Oxoglutaramate + H2O <=> 2-Oxoglutarate + Ammonia (R00269, EC 3.5.1.3). Catalysed by omega-amidase: LMJF_26_2280.
  L-Glutamine => D-Glucosamine 6-phosphate. L-Glutamine + D-Fructose 6-phosphate <=> L-Glutamate + D-Glucosamine 6-phosphate (R00768, EC 2.6.1.16). Catalysed by glutamine---fructose-6-phosphate transaminase (isomerizing): LMJF_06_0950.
  (S)-1-Pyrroline-5-carboxylate <=> L-Glutamate. (S)-1-Pyrroline-5-carboxylate + NAD+ + 2 H2O <=> L-Glutamate + NADH + H+ (R00707, EC 1.2.1.88). Catalysed by 1-pyrroline-5-carboxylate dehydrogenase: LMJF_03_0200.
  (S)-1-Pyrroline-5-carboxylate <=> L-Glutamate. (S)-1-Pyrroline-5-carboxylate + NADP+ + 2 H2O <=> L-Glutamate + NADPH + H+ (R00708, EC 1.2.1.88). Catalysed by 1-pyrroline-5-carboxylate dehydrogenase: LMJF_03_0200.
  L-Alanine <=> Pyruvate. L-Alanine + 2-Oxoglutarate <=> Pyruvate + L-Glutamate (R00258, EC 2.6.1.2). Catalysed by alanine transaminase: ALAT (LMJF_12_0630).
  2-Oxosuccinamate => Oxaloacetate. 2-Oxosuccinamate + H2O <=> Oxaloacetate + Ammonia (R00348, EC 3.5.1.3). Catalysed by omega-amidase: LMJF_26_2280.
  L-Aspartate <=> Oxaloacetate. L-Aspartate + 2-Oxoglutarate <=> Oxaloacetate + L-Glutamate (R00355, EC 2.6.1.1). Catalysed by aspartate aminotransferase, cytoplasmic: LMJF_35_0820; aspartate aminotransferase, mitochondrial: LMJF_24_0370.
  L-Aspartate => L-Asparagine. ATP + L-Aspartate + Ammonia <=> AMP + Diphosphate + L-Asparagine (R00483, EC 6.3.1.1). Catalysed by aspartate--ammonia ligase: LMJF_26_0830.
  L-Asparagine => L-Aspartate. L-Asparagine + H2O <=> L-Aspartate + Ammonia (R00485, EC 3.5.1.1). Catalysed by L-asparaginase: LMJF_15_0390, LMJF_36_4430.
  L-Aspartate => N6-(1,2-Dicarboxyethyl)-AMP. GTP + IMP + L-Aspartate <=> GDP + Orthophosphate + N6-(1,2-Dicarboxyethyl)-AMP (R01135, EC 6.3.4.4). Catalysed by adenylosuccinate synthase: LMJF_13_1190.
  N6-(1,2-Dicarboxyethyl)-AMP => Fumarate. N6-(1,2-Dicarboxyethyl)-AMP <=> Fumarate + AMP (R01083, EC 4.3.2.2). Catalysed by adenylosuccinate lyase: LMJF_04_0460.
  L-Aspartate => N-Carbamoyl-L-aspartate. Carbamoyl phosphate + L-Aspartate <=> Orthophosphate + N-Carbamoyl-L-aspartate (R01397, EC 2.1.3.2). Catalysed by aspartate carbamoyltransferase catalytic subunit: LMJF_16_0540.
  L-Aspartate => N-(L-Arginino)succinate. ATP + L-Citrulline + L-Aspartate <=> AMP + Diphosphate + N-(L-Arginino)succinate (R01954, EC 6.3.4.5). Catalysed by argininosuccinate synthase: LMJF_23_0260.

Compounds on the reference map, across all species
Ammonia; Pyruvate; L-Glutamate; 2-Oxoglutarate; Oxaloacetate; L-Alanine; Succinate; L-Aspartate; L-Glutamine; Fumarate; L-Asparagine; Citrate; Carbamoyl phosphate; Succinate semialdehyde; 4-Aminobutanoate; D-Glucosamine 6-phosphate; D-Aspartate; N-Carbamoyl-L-aspartate; 2-Oxoglutaramate; N-Acetyl-L-aspartate; 2-Oxosuccinamate; 5-Phosphoribosylamine; N-(L-Arginino)succinate; N6-(1,2-Dicarboxyethyl)-AMP; (S)-1-Pyrroline-5-carboxylate; N-Acetylaspartylglutamate; beta-Citryl-L-glutamate; N-Acetylaspartylglutamylglutamate

The pathway described above: Alanine, aspartate and glutamate metabolism - Leishmania major
KEGG pathway lma00250
Class: Metabolism > Amino acid metabolism

Related pathways
  Glycolysis / Gluconeogenesis; Citrate cycle (TCA cycle); Arginine biosynthesis; Purine metabolism; Pyrimidine metabolism; Glycine, serine and threonine metabolism; Arginine and proline metabolism; Histidine metabolism; beta-Alanine metabolism; Cyanoamino acid metabolism; Glutathione metabolism; Amino sugar and nucleotide sugar metabolism; Pyruvate metabolism; Glyoxylate and dicarboxylate metabolism; Butanoate metabolism; Nicotinate and nicotinamide metabolism; Pantothenate and CoA biosynthesis; Porphyrin metabolism; Nitrogen metabolism
